# Two-component system - Streptomyces phaeoluteigriseus
KEGG pathway sphw02020
Organism: Streptomyces phaeoluteigriseus (Prokaryotes > Bacteria > Actinomycetota > Streptomyces)
Projected from a reference pathway through KEGG orthologs, so not all of it need apply to this organism.
Class: Environmental Information Processing > Signal transduction

Two-component signal transduction systems enable bacteria to sense, respond, and adapt to changes in their environment or in their intracellular state. Each two-component system consists of a sensor protein-histidine kinase (HK) and a response regulator (RR). In the prototypical two-component pathway, the sensor HK phosphorylates its own conserved His residue in response to a signal(s) in the environment. Subsequently, the phosphoryl group of HK is transferred onto a specific Asp residue on the RR. The activated RR can then effect changes in cellular physiology, often by regulating gene expression. Two-component pathways thus often enable cells to sense and respond to stimuli by inducing changes in transcription.

Interactions and regulation (reference wiring, genes placed by orthology)
* Key: -> activation, -| inhibition, => induced expression, =| repressed expression, --- binding, -+- dissociation, ..> indirect effect, -/- lost interaction, ... state change.
* Orthophosphate is linked to NFX46_38065 [senX3] (relation type not given)
* NFX46_38065 [senX3] -> NFX46_38060 [regX3] (phosphorylation)
* NFX46_38060 [regX3] => pstS/NFX46_37760 [pstS]; NFX46_38065 [senX3]
* Potassium cation -> NFX46_24720 [kdpD]/NFX46_09175 [kdpD]
* NFX46_24720 [kdpD]/NFX46_09175 [kdpD] -> NFX46_24725 [kdpE]/NFX46_09180 [kdpE] (phosphorylation)
* NFX46_24725 [kdpE]/NFX46_09180 [kdpE] => kdpA; kdpB; NFX46_24730 [kdpC]
* NFX46_38905 [desK] -> NFX46_32330 [desR]/NFX46_38910 [desR] (phosphorylation)
* NFX46_19755 [mprB] group (NFX46_19755 [mprB], NFX46_38390 [mprB], NFX46_00975 [mprB], NFX46_02915 [mprB]) -> NFX46_19760 [mprA]/NFX46_38385 [mprA]/NFX46_02910 [mprA] (phosphorylation)
* NFX46_19760 [mprA]/NFX46_38385 [mprA]/NFX46_02910 [mprA] => NFX46_38375 [pepD]/NFX46_39455 [pepD]/NFX46_05735 [pepD]
* CO is linked to NFX46_23015 [devS] (relation type not given)
* NFX46_23015 [devS] -> NFX46_22980 [devR] (phosphorylation)
* Nitric oxide is linked to NFX46_23015 [devS] (relation type not given)
* mtrB/NFX46_04770 [mtrB] -> mtrA (phosphorylation)
* NFX46_07925 [glnD] -> NFX46_33520 [glnB]/NFX46_07920 [glnB]
* NFX46_17035 [vanSAc] -> NFX46_17040 [vanRAc] (phosphorylation)
* NFX46_17040 [vanRAc] => NFX46_27415 [vanX]; NFX46_16135 [vanJ]/NFX46_17050 [vanJ]/NFX46_31980 [vanJ]

Genes
* NFX46_26830: alkaline phosphatase D family protein [K01113; EC 3.1.3.1]
* NFX46_31125: alkaline phosphatase D family protein [K01113; EC 3.1.3.1]
* NFX46_32125: alkaline phosphatase D family protein [K01113; EC 3.1.3.1]
* NFX46_33850: alkaline phosphatase D family protein [K01113; EC 3.1.3.1]
* NFX46_10310: alkaline phosphatase D family protein [K01113; EC 3.1.3.1]
* NFX46_38065: ATP-binding protein [K07768; EC 2.7.13.3]
* NFX46_38060: response regulator transcription factor [K07776]
* NFX46_37760: substrate-binding domain-containing protein [K02040]
* pstS (NFX46_38510): phosphate ABC transporter substrate-binding protein PstS [K02040]
* whiG (NFX46_08025): RNA polymerase sigma factor WhiG [K02405]
* NFX46_24720: sensor histidine kinase KdpD [K07646; EC 2.7.13.3]
* NFX46_09175: DUF4118 domain-containing protein [K07646; EC 2.7.13.3]
* NFX46_24725: response regulator [K07667]
* NFX46_09180: response regulator [K07667]
* kdpA (NFX46_24740): potassium-transporting ATPase subunit KdpA [K01546]
* kdpB (NFX46_24735): potassium-transporting ATPase subunit KdpB [K01547; EC 7.2.2.6]
* NFX46_24730: potassium-transporting ATPase subunit C [K01548]
* NFX46_16920: tripartite tricarboxylate transporter permease [K07793]
* NFX46_16925: tripartite tricarboxylate transporter TctB family protein [K07794]
* NFX46_16930: tripartite tricarboxylate transporter substrate binding protein [K07795]
* NFX46_30295: COX15/CtaA family protein [K02259; EC 1.17.99.9]
* NFX46_19755: HAMP domain-containing histidine kinase [K07653; EC 2.7.13.3]
* NFX46_38390: HAMP domain-containing histidine kinase [K07653; EC 2.7.13.3]
* NFX46_00975: HAMP domain-containing histidine kinase [K07653; EC 2.7.13.3]
* NFX46_02915: HAMP domain-containing histidine kinase [K07653; EC 2.7.13.3]
* NFX46_19760: response regulator transcription factor [K07669]
* NFX46_38385: response regulator transcription factor [K07669]
* NFX46_02910: response regulator transcription factor [K07669]
* NFX46_38375: trypsin-like peptidase domain-containing protein [K08372; EC 3.4.21.-]
* NFX46_39455: trypsin-like peptidase domain-containing protein [K08372; EC 3.4.21.-]
* NFX46_05735: trypsin-like peptidase domain-containing protein [K08372; EC 3.4.21.-]
* mtrB (NFX46_35880): MtrAB system histidine kinase MtrB [K07654; EC 2.7.13.3]
* NFX46_04770: HAMP domain-containing histidine kinase [K07654; EC 2.7.13.3]
* mtrA (NFX46_35885): two-component system response regulator MtrA [K07670]
* NFX46_17035: HAMP domain-containing histidine kinase [K18351; EC 2.7.13.3]
* NFX46_17040: response regulator transcription factor [K18352]
* NFX46_27415: M15 family metallopeptidase [K08641; EC 3.4.13.22]
* NFX46_16135: endonuclease/exonuclease/phosphatase family protein [K18353]
* NFX46_17050: endonuclease/exonuclease/phosphatase family protein [K18353]
* NFX46_31980: endonuclease/exonuclease/phosphatase family protein [K18353]
* NFX46_30955: CoA ester lyase [K01644; EC 4.1.3.34]
* NFX46_11065: CoA ester lyase [K01644; EC 4.1.3.34]
* NFX46_35640: NAD-dependent malic enzyme [K00027; EC 1.1.1.38]
* NFX46_06305: NADP-dependent malic enzyme [K00027; EC 1.1.1.38]
* NFX46_21140: nitrate reductase subunit alpha [K00370; EC 1.7.5.1, 1.7.99.-]
* narH (NFX46_21145): nitrate reductase subunit beta [K00371; EC 1.7.5.1, 1.7.99.-]
* narI (NFX46_21155): respiratory nitrate reductase subunit gamma [K00374; EC 1.7.5.1, 1.7.99.-]
* narJ (NFX46_21150): nitrate reductase molybdenum cofactor assembly chaperone [K00373]
* NFX46_11375: molecular chaperone TorD family protein [K00373]
* NFX46_19345: sensor histidine kinase [K07675; EC 2.7.13.3]
* NFX46_08770: sensor histidine kinase [K07675; EC 2.7.13.3]
* NFX46_38905: histidine kinase [K07778; EC 2.7.13.3]
* NFX46_32330: response regulator transcription factor [K07693]
* NFX46_38910: response regulator transcription factor [K07693]
* NFX46_23015: GAF domain-containing sensor histidine kinase [K07682; EC 2.7.13.3]
* NFX46_22980: response regulator transcription factor [K07695]
* cpaB (NFX46_05250): Flp pilus assembly protein CpaB [K02279]
* NFX46_05255: AAA family ATPase [K02282]
* NFX46_05270: CpaF family protein [K02283; EC 7.4.2.8]
* NFX46_02090: type II secretion system F family protein [K12510]
* NFX46_05275: type II secretion system F family protein [K12510]
* NFX46_05280: type II secretion system F family protein [K12511]
* NFX46_07925: [protein-PII] uridylyltransferase [K00990; EC 2.7.7.59]
* NFX46_33520: P-II family nitrogen regulator [K04751]
* NFX46_07920: P-II family nitrogen regulator [K04751]
* NFX46_28570: glutamine synthetase family protein [K01915; EC 6.3.1.2]
* glnA (NFX46_31770): type I glutamate--ammonia ligase [K01915; EC 6.3.1.2]
* NFX46_31825: glutamine synthetase beta-grasp domain-containing protein [K01915; EC 6.3.1.2]
* glnA (NFX46_31945): type I glutamate--ammonia ligase [K01915; EC 6.3.1.2]
* NFX46_12530: acetyl-CoA C-acetyltransferase [K00626; EC 2.3.1.9]
* NFX46_16995: acetyl-CoA C-acetyltransferase [K00626; EC 2.3.1.9]
* NFX46_17985: acetyl-CoA C-acyltransferase [K00626; EC 2.3.1.9]
* NFX46_24125: thiolase domain-containing protein [K00626; EC 2.3.1.9]
* NFX46_30880: acetyl-CoA C-acetyltransferase [K00626; EC 2.3.1.9]
* NFX46_32460: steroid 3-ketoacyl-CoA thiolase [K00626; EC 2.3.1.9]
* NFX46_36270: acetyl-CoA C-acetyltransferase [K00626; EC 2.3.1.9]
* NFX46_06845: acetyl-CoA C-acetyltransferase [K00626; EC 2.3.1.9]
* NFX46_06990: cation:dicarboxylase symporter family transporter [K11103]
* NFX46_24860: hydrogenase expression protein HypE [K06282; EC 1.12.99.6]
* NFX46_24855: nickel-dependent hydrogenase large subunit [K06281; EC 1.12.99.6]
* NFX46_01765: Crp/Fnr family transcriptional regulator [K10914]
* NFX46_24450: glutaminase [K01425; EC 3.5.1.2]
* NFX46_39635: cytochrome ubiquinol oxidase subunit I [K00425; EC 7.1.1.7]
* cydB (NFX46_39630): cytochrome d ubiquinol oxidase subunit II [K00426; EC 7.1.1.7]
* NFX46_39700: low molecular weight phosphotyrosine protein phosphatase [K25307; EC 3.1.3.48]
* NFX46_06690: protein-tyrosine-phosphatase [K25307; EC 3.1.3.48]
* wecB (NFX46_33915): UDP-N-acetylglucosamine 2-epimerase (non-hydrolyzing) [K01791; EC 5.1.3.14]
* NFX46_30055: pectinesterase family protein [K01051; EC 3.1.1.11]
* NFX46_30075: pectinesterase family protein [K01051; EC 3.1.1.11]
* NFX46_38395: pectinesterase family protein [K01051; EC 3.1.1.11]
* NFX46_14305: glycoside hydrolase family 9 protein [K01179; EC 3.2.1.4]
* NFX46_19830: cellulase family glycosylhydrolase [K01179; EC 3.2.1.4]
* NFX46_20135: glycoside hydrolase family 6 protein [K01179; EC 3.2.1.4]
* NFX46_17070: glycoside hydrolase family 6 protein [K19668; EC 3.2.1.91]
* NFX46_11445: glycoside hydrolase family 6 protein [K19668; EC 3.2.1.91]
